Pentose and glucuronate interconversions in Penicillium fuscoglaucum
Subsystem of Pfuscoglaucum (Penicillium-GEMs), a genome-scale metabolic model of Penicillium fuscoglaucum. It holds 3 reactions and 4 genes.
The model file names no subsystems; reactions are grouped by the subsystem or pathway that their identifiers have in BiGG, VMH, KEGG or MetaCyc, so a group may be only a fragment of its pathway.

reaction | equation | compartment | EC | gene rule | PMID
no name RXN-7971 | NADP+ + D-arabitol <=> H+ + NADPH + D-xylulose | CCO-CYTOSOL | - | PfusFM041S021-1g04448 or PfusFM041S014-2g03324 or PfusFM041S161-1g13126 | -
no name RXN-7972 | NADP+ + D-arabitol <=> NADPH + H+ + D-ribulose | CCO-CYTOSOL | - | PfusFM041S014-2g03324 or PfusFM041S161-1g13126 | -
no name ENZRXN-17738 | aldehydo-D-galacturonate + NADH + H+ => aldehydo-L-galactonate + NAD+ | CCO-CYTOSOL | - | PfusFM041S007-2g02019 | -